MapMan bin: Cell cycle organisation > mitosis and meiosis > meiotic recombination > meiotic crossover > class II interference-insensitive crossover pathway > Holliday junction resolvase (GEN1)
Species: Petunia axillaris
Database: MapMan bin assignment (PLAZA 5.0)
Identifier: 13.3.5.5.2.3
Parent bin: Cell cycle organisation > mitosis and meiosis > meiotic recombination > meiotic crossover > class II interference-insensitive crossover pathway

Genes assigned to this bin (1):
- Peaxi162Scf00021g00529
